One subsystem of EMBL GEMs Citreicella marina DSM 26424, a genome-scale metabolic model of Citreicella marina DSM 26424: 130 reactions and 136 genes.
The model file names no subsystems; reactions are grouped by the subsystem or pathway that their identifiers have in BiGG, VMH, KEGG or MetaCyc, so a group may be only a fragment of its pathway.

1. 2-dehydro-D-gluconate reductase (NADH)
   H+ + NADH + 2-Dehydro-D-gluconate -> D-Gluconate + NAD+  (cytosol)
   Genes: WP_089842138.1 or WP_089849259.1

2. 5-dehydro-D-gluconate reductase, EC 1.1.1.69
   5-Dehydro-D-gluconate + H+ + NADPH <-> D-Gluconate + NADP+  (cytosol)
   Genes: WP_089846816.1

3. 2hh24dd hydratase
   H2O + 2-Hydroxyhepta-2-4-dienedioate -> 2,4-Dihydroxyhept-2-enedioate  (cytosol)
   Genes: WP_089846197.1

4. 2,4-dihydroxyhept-2-ene-1,7-dioic acid aldolase, EC 4.1.2.52
   2,4-Dihydroxyhept-2-enedioate -> Pyruvate + Succinic semialdehyde  (cytosol)
   Genes: WP_089845004.1 or (WP_089845004.1 and VK682_RS07895)

5. 2-dehydro-3-deoxy-6-phosphogalactonate aldolase, EC 4.1.2.55
   2-Dehydro-3-deoxy-D-galactonate 6-phosphate <-> Glyceraldehyde 3-phosphate + Pyruvate  (cytosol)
   Genes: WP_089846663.1

6. Tagatose-bisphosphate aldolase, EC 4.1.2.40
   D-Tagatose 1,6-biphosphate <-> Dihydroxyacetone phosphate + Glyceraldehyde 3-phosphate  (cytosol)
   Genes: WP_089846277.1 and VK682_RS23695

7. Alkaline phosphatase, EC 3.1.3.2
   Dihydroxyacetone phosphate + H2O -> Dihydroxyacetone + Phosphate  (cytosol)
   Genes: WP_089850572.1

8. Glycerol-3-phosphate dehydrogenase (NADP), EC 1.1.1.94
   Glycerol 3-phosphate + NADP+ <-> Dihydroxyacetone phosphate + H+ + NADPH  (cytosol)
   Genes: WP_089847610.1 or WP_089848629.1

9. Rhamnulose-1-phosphate aldolase, EC 4.1.2.19
   L-Rhamnulose 1-phosphate <-> Dihydroxyacetone phosphate + L-Lactaldehyde  (cytosol)
   Genes: WP_089845146.1

10. Lactaldehyde dehydrogenase, EC 1.2.1.22
   H2O + L-Lactaldehyde + NAD+ -> 2 H+ + L-Lactate + NADH  (cytosol)
   Genes: WP_089845321.1 or WP_089849550.1 or VK682_RS23770

11. Lacaldehyde reductase (S-propane-1,2-diol forming), EC 1.1.1.77
   H+ + L-Lactaldehyde + NADH <-> (S)-Propane-1,2-diol + NAD+  (cytosol)
   Genes: WP_089848378.1 or WP_089849589.1

12. Methylisocitrate lyase, EC 4.1.3.30
   Methylisocitrate <-> Pyruvate + Succinate  (cytosol)
   Genes: WP_089848342.1 or VK682_RS11140

13. 3-oxoacid CoA-transferase (Succinyl-CoA: 3-methylbutanoate)
   Succinyl-CoA + 3-Methylbutanoic acid <-> Succinate + Isovaleryl-CoA  (cytosol)

14. 4-methyl-2-oxopentaoate dehydrogenase (ferredoxin)
   4-Methyl-2-oxopentanoate + CoA + Ferredoxin (oxidized form 4:2) <-> CO2 + H+ + Isovaleryl-CoA + Ferredoxin (reduced form 4:2)  (cytosol)

15. Arabinose-5-phosphate isomerase, EC 5.3.1.13
   D-Ribulose 5-phosphate <-> D-Arabinose 5-phosphate  (cytosol)
   Genes: WP_089849471.1

16. N-acetylmuramate 6-phosphate hydrolase, EC 4.2.1.126
   N-acetylmuramate 6-phosphate + H2O -> N-Acetyl-D-glucosamine 6-phosphate + D-Lactate  (cytosol)

17. N-acetylglucosamine-6-phosphate deacetylase, EC 3.5.1.25
   N-Acetyl-D-glucosamine 6-phosphate + H2O -> Acetate + D-Glucosamine 6-phosphate  (cytosol)
   Genes: WP_089844858.1 or WP_089845958.1

18. Glucosamine-6-phosphate deaminase, EC 3.5.99.6
   D-Glucosamine 6-phosphate + H2O -> D-Fructose 6-phosphate + Ammonium  (cytosol)
   Genes: WP_089844855.1

19. Mannose-6-phosphate isomerase, EC 5.3.1.8
   D-Mannose 6-phosphate <-> D-Fructose 6-phosphate  (cytosol)
   Genes: WP_043869996.1

20. Sorbitol-6-phosphate dehydrogenase, EC 1.1.1.140
   NAD+ + D-Sorbitol 6-phosphate <-> D-Fructose 6-phosphate + H+ + NADH  (cytosol)
   Genes: WP_089849199.1

21. Alcohol dehydrogenase (methanol), EC 1.1.1.244
   Methanol + NAD+ <-> Formaldehyde + H+ + NADH  (cytosol)
   Genes: WP_089849632.1 or WP_089851377.1

22. Alcohol dehydrogenase (glycerol), EC 1.1.1.72
   D-Glyceraldehyde + H+ + NADH <-> Glycerol + NAD+  (cytosol)
   Genes: WP_089844542.1

23. Glycerol dehydrogenase, EC 1.1.1.6
   Glycerol + NAD+ -> Dihydroxyacetone + H+ + NADH  (cytosol)
   Genes: WP_089849580.1

24. Glycerol kinase, EC 2.7.1.30
   ATP + Glycerol -> ADP + Glycerol 3-phosphate + H+  (cytosol)
   Genes: WP_089846430.1 or WP_089850214.1

25. Alcohol dehydrogenase (butanol), EC 1.1.1, 1.1.1.-
   NAD+ + Butanol <-> Butanal + H+ + NADH  (cytosol)
   Genes: WP_089844542.1 or WP_089849632.1

26. Aldehyde dehydrogenase (butanal, NAD)
   Butanal + H2O + NAD+ -> Butyrate (n-C4:0) + 2 H+ + NADH  (cytosol)
   Genes: VK682_RS23770

27. Acetyl-CoA:butyrate-CoA transferase, EC 2.8.3.8
   Acetyl-CoA + Butyrate (n-C4:0) -> Acetate + Butanoyl-CoA  (cytosol)
   Genes: (WP_089842576.1 and WP_089842579.1) or (WP_089842579.1 and VK682_RS14880)

28. Aldehyde dehydrogenase (phenylacetaldehyde, NAD), EC 1.2.1.5
   H2O + NAD+ + Phenylacetaldehyde <-> 2 H+ + NADH + Phenylacetic acid  (cytosol)
   Genes: WP_089845703.1 or WP_089851268.1

29. Phenylacetate-CoA ligase, EC 6.2.1.30
   ATP + CoA + Phenylacetic acid -> AMP + Phenylacetyl-CoA + Diphosphate  (cytosol)
   Genes: WP_089843379.1 or WP_089850244.1

30. Ring 1,2-phenylacetyl-CoA epoxidase (NADPH)
   H+ + NADPH + O2 + Phenylacetyl-CoA -> H2O + NADP+ + Ring 1,2-epoxyphenylacetyl-CoA  (cytosol)

31. Ring 1,2-epoxyphenylacetyl-CoA isomerase (oxepin-CoA forming)
   Ring 1,2-epoxyphenylacetyl-CoA <-> 2-oxepin-2(3H)-ylideneacetyl-CoA  (cytosol)
   Genes: WP_089850246.1

32. Oxepin-CoA hydrolase/ 3-oxo-5,6-dehydrosuberyl-CoA semialdehyde dehydrogenase (NADP+)
   2-oxepin-2(3H)-ylideneacetyl-CoA + 2 H2O + NADP+ -> 3-oxo-5,6-dehydrosuberyl-CoA + 2 H+ + NADPH  (cytosol)
   Genes: WP_089850239.1

33. 3-oxo-5,6-dehydrosuberyl-CoA thiolase, EC 2.3.1.223
   3-oxo-5,6-dehydrosuberyl-CoA + CoA -> 2,3-dehydroadipyl-CoA + Acetyl-CoA  (cytosol)
   Genes: WP_089850225.1 and WP_089850246.1

34. 2,3-dehydroadipyl-CoA hydratase, EC 4.2.1.17
   2,3-dehydroadipyl-CoA + H2O <-> (3S)-3-Hydroxyadipyl-CoA  (cytosol)
   Genes: WP_089844780.1

35. 3-hydroxyadipyl-CoA dehydrogenase (NAD+), EC 1.1.1.35
   (3S)-3-Hydroxyadipyl-CoA + NAD+ <-> H+ + NADH + 3-Oxoadipyl-CoA  (cytosol)
   Genes: WP_089844984.1

36. Acetyl-CoA:acetoacetyl-CoA transferase, EC 2.8.3.8
   Acetoacetate + Acetyl-CoA -> Acetoacetyl-CoA + Acetate  (cytosol)
   Genes: WP_089842576.1 and WP_089842579.1

37. Acetyl-CoA:hexanoate-CoA transferase, EC 2.8.3.8
   Acetyl-CoA + Hexanoate (n-C6:0) -> Acetate + Hexanoyl-CoA (n-C6:0CoA)  (cytosol)
   Genes: (WP_089842576.1 and WP_089842579.1) or (WP_089842579.1 and VK682_RS14880)

38. Aldehyde dehydrogenase (propanal, NADP)
   H2O + NADP+ + Propanal -> 2 H+ + NADPH + Propionate (n-C3:0)  (cytosol)
   Genes: WP_089845703.1 or VK682_RS11200

39. Allantoate amidohydrolase, EC 3.5.3.9
   Allantoate + 2 H+ + 2 H2O -> CO2 + 2 Ammonium + (-)-Ureidoglycolate  (cytosol)
   Genes: WP_089843408.1 or WP_089849453.1

40. Altronate hydrolase, EC 4.2.1.7
   D-Altronate -> 2-Dehydro-3-deoxy-D-gluconate + H2O  (cytosol)
   Genes: WP_089843016.1 or WP_089845190.1

41. 2-dehydro-3-deoxygluconokinase, EC 2.7.1.45
   2-Dehydro-3-deoxy-D-gluconate + ATP -> 2-Dehydro-3-deoxy-D-gluconate 6-phosphate + ADP + H+  (cytosol)
   Genes: WP_089846806.1

42. L-fucose isomerase, EC 5.3.1.3
   D Arabinose <-> D-Ribulose  (cytosol)
   Genes: WP_089847806.1

43. L-arabinose isomerase, EC 5.3.1.4
   L-Arabinose <-> L-Ribulose  (cytosol)

44. L-ribulokinase (L-ribulose), EC 2.7.1.16
   ATP + L-Ribulose -> ADP + H+ + L-Ribulose 5-phosphate  (cytosol)
   Genes: WP_089846161.1

45. L-ribulose-phosphate 4-epimerase, EC 5.1.3.4
   L-Ribulose 5-phosphate <-> D-Xylulose 5-phosphate  (cytosol)
   Genes: WP_089846159.1 or WP_089850969.1

46. Arginine deiminase, EC 3.5.3.6
   L-Arginine + H2O -> L-Citrulline + Ammonium  (cytosol)
   Genes: WP_089845385.1

47. 3,5-cyclic-nucleotide phosphodiesterase
   H2O + Cyclic diguanosine monophosphate -> H+ + 5-Phosphoguanylyl(3->5)guanosine  (cytosol)
   Genes: WP_089844086.1 or WP_089845438.1 or ntrX or VK682_RS17240 or WP_089851750.1

48. Cytidine hydrolase, EC 3.2.2.8
   Cytidine + H2O -> Cytosine + D-Ribose  (cytosol)
   Genes: WP_089847309.1

49. Ribokinase, EC 2.7.1.15
   ATP + D-Ribose -> ADP + H+ + Alpha-D-Ribose 5-phosphate  (cytosol)
   Genes: VK682_RS02280 or WP_089851531.1

50. Phosphopentomutase, EC 5.4.2, 5.4.2.2, 5.4.2.7
   Alpha-D-Ribose 1-phosphate <-> Alpha-D-Ribose 5-phosphate  (cytosol)
   Genes: WP_089845790.1 or WP_089847212.1

51. Deoxyribokinase, EC 2.7.1.15
   ATP + Deoxyribose -> 2-Deoxy-D-ribose 5-phosphate + ADP + H+  (cytosol)
   Genes: VK682_RS02280

52. Deoxyribose-phosphate aldolase, EC 4.1.2.4
   2-Deoxy-D-ribose 5-phosphate -> Acetaldehyde + Glyceraldehyde 3-phosphate  (cytosol)
   Genes: WP_089849653.1

53. Aldehyde dehydrogenase (acetaldehyde, NAD), EC 1.2.1.5
   Acetaldehyde + H2O + NAD+ -> Acetate + 2 H+ + NADH  (cytosol)
   Genes: WP_089844786.1 or WP_089845321.1 or WP_089845703.1 or VK682_RS11200 or WP_089849857.1 or WP_089851268.1 or VK682_RS23770

54. Aldehyde dehydrogenase (acetaldehyde, NADP), EC 1.2.1.5
   Acetaldehyde + H2O + NADP+ -> Acetate + 2 H+ + NADPH  (cytosol)
   Genes: WP_089845703.1 or VK682_RS11200 or WP_089851268.1

55. Phosphopentomutase 2 (deoxyribose), EC 5.4.2.7
   2-Deoxy-D-ribose 1-phosphate <-> 2-Deoxy-D-ribose 5-phosphate  (cytosol)
   Genes: WP_089845790.1

56. Glycerol-2-phosphate phosphatase, EC 3.1.3.19
   Glycerol 2-phosphate + H2O -> Glycerol + Phosphate  (cytosol)
   Genes: VK682_RS18680

57. Galactarate dehydratase, EC 4.2.1.42
   D-Galactarate -> 5-Dehydro-4-deoxy-D-glucarate + H2O  (cytosol)
   Genes: WP_089843016.1 or WP_089845190.1 or WP_089845490.1

58. 5-dehydro-4-deoxyglucarate aldolase, EC 4.1.2.20
   5-Dehydro-4-deoxy-D-glucarate -> 2-Hydroxy-3-oxopropanoate + Pyruvate  (cytosol)
   Genes: WP_089845004.1 or VK682_RS07895 or WP_089848537.1 or WP_089850196.1

59. Hydroxypyruvate isomerase, EC 5.3.1.22
   Hydroxypyruvate <-> 2-Hydroxy-3-oxopropanoate  (cytosol)
   Genes: WP_089846802.1

60. Tartronate semialdehyde reductase, EC 1.1.1.60
   2-Hydroxy-3-oxopropanoate + H+ + NADH <-> (R)-Glycerate + NAD+  (cytosol)
   Genes: WP_089846817.1 or WP_089848582.1 or WP_089849630.1

61. L-galactonate oxidoreductase, EC 1.1.1.
   L-Galactonate + NAD+ -> H+ + NADH + D-Tagaturonate  (cytosol)
   Genes: WP_089845492.1

62. Tagaturonate reductase, EC 1.1.1.58
   D-Altronate + NAD+ <-> H+ + NADH + D-Tagaturonate  (cytosol)
   Genes: WP_089845504.1

63. Galactonate dehydratase, EC 4.2.1.6
   D-Galactonate -> 2-Dehydro-3-deoxy-D-galactonate + H2O  (cytosol)
   Genes: VK682_RS10910 or WP_089846663.1

64. 2-dehydro-3-deoxygalactonokinase, EC 2.7.1.58
   2-Dehydro-3-deoxy-D-galactonate + ATP -> 2-Dehydro-3-deoxy-D-galactonate 6-phosphate + ADP + H+  (cytosol)
   Genes: WP_089847036.1

65. Galactokinase, EC 2.7.1.6
   ATP + D-Galactose <-> ADP + Alpha-D-Galactose 1-phosphate + H+  (cytosol)

66. Aldose-1-epimerase, EC 5.1.3.3
   Beta D-Galactose -> D-Galactose  (periplasm)
   Genes: WP_089848317.1 or WP_089851198.1

67. Galactitol-1-phosphate dehydrogenase, EC 1.1.1.251, 1.1.1.
   Galactitol 1-phosphate + NAD+ <-> H+ + NADH + D-Tagatose 6-phosphate  (cytosol)
   Genes: WP_089849658.1 or WP_089851529.1

68. Phosphofructokinase, EC 2.7.1.56
   ATP + D-Tagatose 6-phosphate -> ADP + H+ + D-Tagatose 1,6-biphosphate  (cytosol)
   Genes: VK682_RS01690 or (WP_089846277.1 and VK682_RS23695)

69. Glucuronate isomerase (D-glucuronate), EC 5.3.1.12
   D-Glucuronate <-> D-Fructuronate  (cytosol)

70. Mannonate oxidoreductase, EC 1.1.1.57
   D-Mannonate + NAD+ <-> D-Fructuronate + H+ + NADH  (cytosol)
   Genes: WP_089841816.1

71. Hydroxypyruvate reductase (NADH), EC 1.1.1.81
   H+ + Hydroxypyruvate + NADH -> (R)-Glycerate + NAD+  (cytosol)
   Genes: serA or WP_089842138.1 or WP_089844038.1 or WP_089846412.1 or WP_089846507.1 or WP_089846718.1 or VK682_RS02590 or WP_089849259.1

72. Hydroxypyruvate reductase (NADPH), EC 1.1.1.81
   H+ + Hydroxypyruvate + NADPH -> (R)-Glycerate + NADP+  (cytosol)
   Genes: WP_089842138.1 or WP_089844038.1 or WP_089846718.1 or WP_089849259.1

73. L-idonate 5-dehydrogenase, EC 1.1.1.366
   5-Dehydro-D-gluconate + H+ + NADH <-> L-Idonate + NAD+  (cytosol)
   Genes: WP_089841798.1

74. L-indonate 5-dehydrogenase (NADP), EC 1.1.1.264
   5-Dehydro-D-gluconate + H+ + NADPH -> L-Idonate + NADP+  (cytosol)
   Genes: WP_089841798.1

75. Ketoinositol reductase
   Myo-Inositol + NADP+ <-> H+ + NADPH + 2-Inosose  (cytosol)
   Genes: WP_089844789.1

76. Malate decarboxylating oxidoreductase (decarboxylating), EC 1.1.1.83
   D-Malate + NAD+ -> CO2 + NADH + Pyruvate  (cytosol)
   Genes: WP_089845446.1 or WP_089851536.1

77. Methylmalonyl-CoA mutase
   Succinyl-CoA -> (S)-Methylmalonyl-CoA  (cytosol)
   Genes: WP_089850040.1

78. Methylmalonyl-CoA decarboxylase, EC 4.1.1.9
   H+ + (S)-Methylmalonyl-CoA -> CO2 + Propanoyl-CoA  (cytosol)

79. 2-methylcitrate synthase, EC 2.3.3.5
   H2O + Oxaloacetate + Propanoyl-CoA -> 2-Methylcitrate + CoA + H+  (cytosol)

80. 2-methylcitrate dehydratase, EC 4.2.1.79
   2-Methylcitrate -> Cis-2-Methylaconitate + H2O  (cytosol)

81. 2-methylisocitrate dehydratase, EC 4.2.1.99
   Cis-2-Methylaconitate + H2O <-> Methylisocitrate  (cytosol)
   Genes: WP_089847999.1

82. Methylmalonyl-CoA epimerase, EC 5.1.99.1
   (R)-Methylmalonyl-CoA <-> (S)-Methylmalonyl-CoA  (cytosol)
   Genes: mce

83. Methylmalonyl-CoA mutase, EC 5.4.99.2
   Succinyl-CoA -> (R)-Methylmalonyl-CoA  (cytosol)
   Genes: WP_089850040.1

84. D-mannonate hydrolyase, EC 4.2.1.8
   D-Mannonate -> 2-Dehydro-3-deoxy-D-gluconate + H2O  (cytosol)
   Genes: WP_089841813.1

85. Phosphoglycolate phosphatase, EC 3.1.3.18
   2-Phosphoglycolate + H2O -> Glycolate + Phosphate  (cytosol)
   Genes: WP_089843057.1 or WP_089844481.1 or WP_089846259.1 or WP_089847406.1

86. Glycolate oxidase
   Glycolate + Ubiquinone-8 -> Glyoxylate + Ubiquinol-8  (cytosol)
   Genes: (WP_089847714.1 and WP_089847717.1) or (WP_089847714.1 and WP_089847717.1 and WP_089847719.1)

87. Glycolate oxidase
   Glycolate + Menaquinone 8 -> Glyoxylate + Menaquinol 8  (cytosol)
   Genes: (WP_089847714.1 and WP_089847717.1) or (WP_089847714.1 and WP_089847717.1 and WP_089847719.1)

88. Glycolate oxidase
   2-Demethylmenaquinone 8 + Glycolate -> 2-Demethylmenaquinol 8 + Glyoxylate  (cytosol)
   Genes: (WP_089847714.1 and WP_089847717.1) or (WP_089847714.1 and WP_089847717.1 and WP_089847719.1)

89. Phosphomannomutase, EC 5.4.2.8
   D-Mannose 1-phosphate <-> D-Mannose 6-phosphate  (cytosol)
   Genes: VK682_RS21210

90. L-rhamnose isomerase, EC 5.3.1.14
   L-Rhamnose <-> L-Rhamnulose  (cytosol)
   Genes: WP_089849197.1

91. Rhamnulokinase, EC 2.7.1.5
   ATP + L-Rhamnulose -> ADP + H+ + L-Rhamnulose 1-phosphate  (cytosol)
   Genes: WP_089845519.1

92. Sucrose hydrolyzing enzyme, EC 3.2.1.48
   H2O + Sucrose -> D-Fructose + D-Glucose  (cytosol)
   Genes: WP_089845543.1

93. Hexokinase (D-fructose:ATP), EC 2.7.1.4
   ATP + D-Fructose -> ADP + D-Fructose 6-phosphate + H+  (cytosol)
   Genes: WP_089848656.1 or WP_089848907.1

94. Xylose isomerase, EC 5.3.1.5
   D-Glucose <-> D-Fructose  (cytosol)
   Genes: WP_089849243.1

95. UDPglucose 4-epimerase, EC 5.1.3.2
   UDPglucose <-> UDPgalactose  (cytosol)
   Genes: VK682_RS00515 or WP_089843972.1 or WP_089845411.1 or WP_089846334.1 or WP_089846337.1 or WP_089847651.1

96. Uridine hydrolase, EC 3.2.2.3
   H2O + Uridine -> D-Ribose + Uracil  (cytosol)
   Genes: WP_089847309.1

97. Xylose isomerase, EC 5.3.1.5
   D-Xylose <-> D-Xylulose  (cytosol)
   Genes: WP_089849243.1

98. Xylulokinase, EC 2.7.1.17
   ATP + D-Xylulose -> ADP + H+ + D-Xylulose 5-phosphate  (cytosol)
   Genes: WP_089843073.1 or WP_089846161.1 or WP_089846257.1 or WP_089848091.1

99. L-xylulokinase, EC 2.7.1.53
   ATP + L-Xylulose -> ADP + H+ + L-Xylulose 5-phosphate  (cytosol)
   Genes: WP_089846161.1 or WP_089849210.1

100. L-xylulose 5-phosphate 3-epimerase, EC 5.1.3.22
   L-Xylulose 5-phosphate -> L-Ribulose 5-phosphate  (cytosol)
   Genes: WP_089846159.1

101. Amylomaltase (maltotriose), EC 2.4.1.25
   Maltose + Maltotriose -> D-Glucose + Maltotetraose  (cytosol)
   Genes: WP_089847215.1

102. Amylomaltase (maltotetraose), EC 2.4.1.25
   Maltose + Maltotetraose -> D-Glucose + Maltopentaose  (cytosol)
   Genes: WP_089847215.1

103. Amylomaltase (maltopentaose), EC 2.4.1.25
   Maltose + Maltopentaose -> D-Glucose + Maltohexaose  (cytosol)
   Genes: WP_089847215.1

104. Amylomaltase (maltohexaose), EC 2.4.1.25
   Maltose + Maltohexaose -> D-Glucose + Maltoheptaose  (cytosol)
   Genes: WP_089847215.1

105. Maltodextrin glucosidase (maltoheptaose), EC 3.2.1.20
   H2O + Maltoheptaose -> D-Glucose + Maltohexaose  (cytosol)
   Genes: WP_089845543.1

106. Maltodextrin glucosidase (maltohexaose), EC 3.2.1.20
   H2O + Maltohexaose -> D-Glucose + Maltopentaose  (cytosol)
   Genes: WP_089845543.1

107. Maltodextrin glucosidase (maltopentaose), EC 3.2.1.74
   H2O + Maltopentaose -> D-Glucose + Maltotetraose  (cytosol)
   Genes: WP_089845543.1

108. Maltodextrin glucosidase (maltotetraose)
   H2O + Maltotetraose -> D-Glucose + Maltotriose  (cytosol)
   Genes: WP_089845543.1

109. Maltodextrin glucosidase (maltotriose), EC 3.2.1.20
   H2O + Maltotriose -> D-Glucose + Maltose  (cytosol)
   Genes: WP_089845543.1

110. Maltose trehalose isomerase, EC 5.4.99.16
   Trehalose <-> Maltose  (cytosol)
   Genes: WP_089844645.1

111. Maltodextrin phosphorylase (maltopentaose), EC 2.4.1.1
   Maltopentaose + Phosphate <-> D-Glucose 1-phosphate + Maltotetraose  (cytosol)
   Genes: WP_089847225.1

112. Maltodextrin phosphorylase (maltohexaose), EC 2.4.1.1
   Maltohexaose + Phosphate <-> D-Glucose 1-phosphate + Maltopentaose  (cytosol)
   Genes: WP_089847225.1

113. Maltodextrin phosphorylase (maltoheptaose), EC 2.4.1.1
   Maltoheptaose + Phosphate <-> D-Glucose 1-phosphate + Maltohexaose  (cytosol)
   Genes: WP_089847225.1

114. Phosphoglucomutase, EC 5.4.2.5
   D-Glucose 1-phosphate <-> D-Glucose 6-phosphate  (cytosol)
   Genes: WP_089843085.1 or WP_089846259.1

115. Alpha,alpha-trehalose-phosphate synthase (UDP-forming), EC 2.4.1.15
   D-Glucose 6-phosphate + UDPglucose -> H+ + Alpha,alpha'-Trehalose 6-phosphate + UDP  (cytosol)

116. Trehalose-6-phosphate hydrolase, EC 3.2.1.93
   H2O + Alpha,alpha'-Trehalose 6-phosphate -> D-Glucose 6-phosphate + D-Glucose  (cytosol)
   Genes: WP_089845543.1

117. Maltooligosyltrehalose synthase (maltohexaose)
   Maltohexaose -> Maltotetraosyltrehalose  (cytosol)

118. Maltooligosyltrehalose trehalohydrolase (maltotetraosyltrehalose)
   H2O + Maltotetraosyltrehalose -> Maltotetraose + Trehalose  (cytosol)
   Genes: WP_089850921.1

119. Maltooligosyltrehalose synthase (maltotetraose)
   Maltotetraose -> Maltosyltrehalose  (cytosol)

120. Maltooligosyltrehalose trehalohydrolase (maltosyltrehalose)
   H2O + Maltosyltrehalose -> Maltose + Trehalose  (cytosol)
   Genes: WP_089850921.1

121. Maltooligosyltrehalose synthase (maltopentaose)
   Maltopentaose -> Maltotriosyltrehalose  (cytosol)

122. Maltooligosyltrehalose trehalohydrolase (maltotriosyltrehalose)
   H2O + Maltotriosyltrehalose -> Maltotriose + Trehalose  (cytosol)
   Genes: WP_089850921.1

123. Maltooligosyltrehalose synthase (maltoheptaose)
   Maltoheptaose -> Maltopentaosyltrehalose  (cytosol)

124. Maltooligosyltrehalose trehalohydrolase (maltopentaosyltrehalose)
   H2O + Maltopentaosyltrehalose -> Maltopentaose + Trehalose  (cytosol)
   Genes: WP_089850921.1

125. Formyl-CoA Transferase, EC 2.8.3.16
   Formyl-CoA + Oxalate <-> Formate + Oxalyl-CoA  (cytosol)
   Genes: VK682_RS06940 or WP_089846173.1 or WP_089851512.1

126. Oxalyl-CoA decarboxylase, EC 4.1.1.8
   H+ + Oxalyl-CoA -> CO2 + Formyl-CoA  (cytosol)

127. Gamma-glutamyl-gamma aminobutyric acid dehydrogenase, EC 1.2.1.-
   Gamma-glutamyl-gamma-butyraldehyde + H2O + NADP+ <-> Gamma-glutamyl-gamma aminobutyric acid + 2 H+ + NADPH  (cytosol)
   Genes: WP_089844786.1 or WP_089845321.1

128. Gamma-glutamyl-gamma-aminobutyric acid hydrolase, EC 3.5.1.94
   Gamma-glutamyl-gamma aminobutyric acid + H2O -> 4-Aminobutanoate + L-Glutamate  (cytosol)
   Genes: VK682_RS10655

129. Gamma glutamyl putrescine synthase, EC 6.3.1.11
   ATP + L-Glutamate + Putrescine -> ADP + Gamma-glutamyl-putrescine + H+ + Phosphate  (cytosol)
   Genes: VK682_RS06800 or VK682_RS06810

130. Gamma glutamyl putrescine oxidase
   Gamma-glutamyl-putrescine + H2O + O2 -> Gamma-glutamyl-gamma-butyraldehyde + Hydrogen peroxide + Ammonium  (cytosol)
   Genes: WP_089850149.1

Genes: WP_089842138.1, WP_089849259.1, WP_089846197.1, WP_089846816.1, WP_089849471.1, WP_089842576.1, WP_089842579.1, WP_089844858.1, WP_089845958.1, WP_089849632.1, WP_089851377.1, WP_089844542.1, WP_089845703.1, WP_089851268.1, WP_089844786.1, WP_089845321.1, VK682_RS11200, WP_089849857.1, VK682_RS23770, WP_089850572.1, WP_089843408.1, WP_089849453.1, WP_089843016.1, WP_089845190.1, WP_089847215.1, WP_089847806.1, WP_089845385.1, VK682_RS14880, WP_089844086.1, WP_089845438.1, ntrX, VK682_RS17240, WP_089851750.1, WP_089847309.1, WP_089847036.1, WP_089846806.1, WP_089846663.1, WP_089844780.1, WP_089845004.1, VK682_RS07895, VK682_RS02280, WP_089849653.1, VK682_RS06940, WP_089846173.1, WP_089851512.1, VK682_RS18680, WP_089847610.1, WP_089848629.1, WP_089844855.1, WP_089845490.1, WP_089845492.1, VK682_RS10910, WP_089848317.1, WP_089851198.1, VK682_RS10655, WP_089850149.1, VK682_RS06800, VK682_RS06810, WP_089848537.1, WP_089850196.1, WP_089849658.1, WP_089851529.1, WP_089849580.1, WP_089847714.1, WP_089847717.1, WP_089847719.1, WP_089846430.1, WP_089850214.1, WP_089844984.1, WP_089848656.1, WP_089848907.1, WP_089846802.1, serA, WP_089844038.1, WP_089846412.1, WP_089846507.1, WP_089846718.1, VK682_RS02590, WP_089841798.1, WP_089844789.1, WP_089849550.1, WP_089848378.1, WP_089849589.1, WP_089845446.1, WP_089851536.1, WP_043869996.1, WP_089841816.1, WP_089848342.1, VK682_RS11140, WP_089847999.1, WP_089845543.1, WP_089847225.1, mce, WP_089850040.1, WP_089841813.1, WP_089850921.1, WP_089844645.1, WP_089850239.1, WP_089850225.1, WP_089850246.1, WP_089843379.1, WP_089850244.1, VK682_RS01690, WP_089846277.1, VK682_RS23695, WP_089843057.1, WP_089844481.1, WP_089846259.1, WP_089847406.1, WP_089843085.1, VK682_RS21210, WP_089845790.1, WP_089847212.1, WP_089851531.1, WP_089846161.1, WP_089846159.1, WP_089850969.1, WP_089849197.1, WP_089845519.1, WP_089845146.1, WP_089849199.1, WP_089845504.1, WP_089846817.1, WP_089848582.1, WP_089849630.1, VK682_RS00515, WP_089843972.1, WP_089845411.1, WP_089846334.1, WP_089846337.1, WP_089847651.1, WP_089849243.1, WP_089843073.1, WP_089846257.1, WP_089848091.1, WP_089849210.1

Subsystem: Alternate Carbon Metabolism